Organism: Pantoea cypripedii. Proteins placed by automatic annotation (unreviewed entries).

Sub-pathway: 1-deoxy-D-xylulose 5-phosphate from D-glyceraldehyde 3-phosphate and pyruvate
Step 1 of 1: 1-deoxy-D-xylulose-5-phosphate synthase (EC 2.2.1.7). Genes: dxs (HA50_04610, A0A1X1ERU0)
  D-glyceraldehyde 3-phosphate + pyruvate + H(+) = 1-deoxy-D-xylulose 5-phosphate + CO2 [RHEA:12605]

Pathway: 1-deoxy-D-xylulose 5-phosphate biosynthesis (metabolic intermediate biosynthesis) in Pantoea cypripedii.
